Cell cycle organisation > DNA replication > initiation > GINS DNA replication fork maintenance complex
Beta vulgaris, MapMan bin assignment (PLAZA 5.0)

Identifier: 13.2.2.5
Parent bin: Cell cycle organisation > DNA replication > initiation
Child terms with annotated genes: Cell cycle organisation > DNA replication > initiation > GINS DNA replication fork maintenance complex > component PSF1 (1); Cell cycle organisation > DNA replication > initiation > GINS DNA replication fork maintenance complex > component PSF2 (1); Cell cycle organisation > DNA replication > initiation > GINS DNA replication fork maintenance complex > component PSF3 (1); Cell cycle organisation > DNA replication > initiation > GINS DNA replication fork maintenance complex > component SLD5 (1)

Cell cycle organisation > DNA replication > initiation > GINS DNA replication fork maintenance complex > component PSF1 (1):
EL10Ac4g09393

Cell cycle organisation > DNA replication > initiation > GINS DNA replication fork maintenance complex > component PSF2 (1):
EL10Ac2g04744

Cell cycle organisation > DNA replication > initiation > GINS DNA replication fork maintenance complex > component PSF3 (1):
EL10Ac2g04534

Cell cycle organisation > DNA replication > initiation > GINS DNA replication fork maintenance complex > component SLD5 (1):
EL10Ac3g05524
